Mureine biosynthesis in Kineosporiaceae bacterium SCSIO 59966

Genome GCA_020881835.1 (Actinomycetota); 11 of 11 orthologous groups present.

- MurA, UDP-N-acetylglucosamine enolpyruvyl transferase (COG0766; EC 2.5.1.7): HJG43_04210 (UER53888.1, 445 aa), HJG43_10770 (UER54941.1, 429 aa)
  phosphoenolpyruvate + UDP-N-acetyl-alpha-D-glucosamine = UDP-N-acetyl-3-O-(1-carboxyvinyl)-alpha-D-glucosamine + phosphate
- MurB, UDP-N-acetylmuramate dehydrogenase (COG0812; 1.3.1.98): HJG43_02295 (UER53575.1, 344 aa)
  UDP-N-acetyl-alpha-D-muramate + NADP(+) = UDP-N-acetyl-3-O-(1-carboxyvinyl)-alpha-D-glucosamine + NADPH + H(+)
- MurC, UDP-N-acetylmuramate-alanine ligase (COG0773; EC 6.3.2.8): HJG43_04945 (UER55719.1, 473 aa)
  UDP-N-acetyl-alpha-D-muramate + L-alanine + ATP = UDP-N-acetyl-alpha-D-muramoyl-L-alanine + ADP + phosphate + H(+)
- MurD, UDP-N-acetylmuramoylalanine-D-glutamate ligase (COG0771; EC 6.3.2.9): HJG43_04930 (UER54006.1, 513 aa)
  UDP-N-acetyl-alpha-D-muramoyl-L-alanine + D-glutamate + ATP = UDP-N-acetyl-alpha-D-muramoyl-L-alanyl-D-glutamate + ADP + phosphate + H(+)
- MurE, UDP-N-acetylmuramyl tripeptide synthase (COG0769; EC 6.3.2.13): HJG43_04915 (UER55718.1, 528 aa)
  UDP-N-acetyl-alpha-D-muramoyl-L-alanyl-D-glutamate + meso-2,6-diaminopimelate + ATP = UDP-N-acetyl-alpha-D-muramoyl-L-alanyl-gamma-D-glutamyl-meso-2,6-diaminopimelate + ADP + phosphate + H(+)
- MurF, UDP-N-acetylmuramyl pentapeptide synthase (COG0770; EC 6.3.2.10): HJG43_04920 (UER54004.1, 481 aa)
  UDP-N-acetyl-alpha-D-muramoyl-L-alanyl-gamma-D-glutamyl-L-lysine + D-alanyl-D-alanine + ATP = UDP-N-acetyl-alpha-D-muramoyl-L-alanyl-gamma-D-glutamyl-L-lysyl-D-alanyl-D-alanine + ADP + phosphate + H(+)
- Rfe, UDP-N-acetylmuramyl pentapeptide phosphotransferase/UDP-N-acetylglucosamine-1-phosphate transferase (COG0472; EC 2.7.8.13): HJG43_04925 (UER54005.1, 361 aa), HJG43_10835 (UER54954.1, 365 aa)
  UDP-N-acetyl-alpha-D-muramoyl-L-alanyl-gamma-D-glutamyl-L-lysyl-D-alanyl-D-alanine + di-trans,octa-cis-undecaprenyl phosphate = Mur2Ac(oyl-L-Ala-gamma-D-Glu-L-Lys-D-Ala-D-Ala)-di-trans,octa-cis-undecaprenyl diphosphate + UMP
- MurG, UDP-N-acetylglucosamine:LPS N-acetylglucosamine transferase (COG0707; EC 2.4.1.227): HJG43_04940 (UER54008.1, 369 aa)
  Mur2Ac(oyl-L-Ala-gamma-D-Glu-L-Lys-D-Ala-D-Ala)-di-trans,octa-cis-undecaprenyl diphosphate + UDP-N-acetyl-alpha-D-glucosamine = beta-D-GlcNAc-(1->4)-Mur2Ac(oyl-L-Ala-gamma-D-Glu-L-Lys-D-Ala-D-Ala)-di-trans,octa-cis-undecaprenyl diphosphate + UDP + H(+)
- MurI, Glutamate racemase (COG0796; EC 5.1.1.3): HJG43_10040 (UER54823.1, 267 aa)
  L-glutamate = D-glutamate
- DdlA, D-alanine-D-alanine ligase (COG1181; EC 6.3.2.4): HJG43_00050 (UER53214.1, 321 aa), HJG43_04240 (UER53894.1, 380 aa)
  2 D-alanine + ATP = D-alanyl-D-alanine + ADP + phosphate + H(+)
- Alr, Alanine racemase (COG0787; EC 5.1.1.1): HJG43_02650 (UER53636.1, 387 aa)
  L-alanine = D-alanine
